Organism: Romboutsia maritimum. Proteins placed by automatic annotation (unreviewed entries).

Sub-pathway: UMP from uracil
Step 1 of 1: uracil phosphoribosyltransferase (EC 2.4.2.9). Genes: upp (CHF27_007315, A0A371ISW3)
  UMP + diphosphate = 5-phospho-alpha-D-ribose 1-diphosphate + uracil [RHEA:13017]

Sub-pathway: UMP from uridine
Step 1 of 1: uridine/cytidine kinase (EC 2.7.1.48). Genes: udk (CHF27_001080, A0A371IWG7)
  uridine + ATP = UMP + ADP + H(+) [RHEA:16825]
  cytidine + ATP = CMP + ADP + H(+) [RHEA:24674]

Pathway: UMP biosynthesis via salvage pathway (pyrimidine metabolism) in Romboutsia maritimum.
